Gluconeogenesis in Bifidobacterium margollesii

Class: Carbohydrate biosynthesis. Proteins placed by automatic annotation (unreviewed entries).

Member: glucose-6-phosphate isomerase (EC 5.3.1.9). Genes: pgi (Uis1B_0721, A0A2N5JB02)
  alpha-D-glucose 6-phosphate = beta-D-fructose 6-phosphate [RHEA:11816]
Member: triose-phosphate isomerase (EC 5.3.1.1). Genes: tpiA (Uis1B_1255, A0A2N5J9U1), tpiA (Uis1B_0927, A0A2N5JAE1)
  D-glyceraldehyde 3-phosphate = dihydroxyacetone phosphate [RHEA:18585]
